protein > synthesis > ribosomal protein > unknown > large subunit > L18/L5
Eucalyptus grandis, MapMan bin assignment (MapMan 3, Phytozome 201)

Identifier: 29.2.1.99.2.1185
Parent bin: protein > synthesis > ribosomal protein > unknown > large subunit

Genes assigned to this bin (6):
LOC104414815, EUGRSUZ_L00075, EUGRSUZ_L00161, LOC104431016, EUGRSUZ_L00067, EUGRSUZ_D01469
